Organism: Shimwellia blattae DSM 4481 = NBRC 105725. Proteins placed by automatic annotation (unreviewed entries).

Member: aldose 1-epimerase (EC 5.1.3.3). Genes: galM (EBL_c26420, I2BB24)
  alpha-D-glucose = beta-D-glucose [RHEA:10264]

Pathway: hexose metabolism (carbohydrate metabolism) in Shimwellia blattae DSM 4481 = NBRC 105725.
